A KEGG organism pathway
Organism: Phaeobacter piscinae (Prokaryotes > Bacteria > Alphaproteobacteria > Phaeobacter)
Projected from a reference pathway through KEGG orthologs, so not all of it need apply to this organism.

Reaction sequence 1
1. Uracil <=> 5,6-Dihydrouracil. 5,6-Dihydrouracil + NAD+ <=> Uracil + NADH + H+ (R00977, EC 1.3.1.1). Catalysed by dihydropyrimidine dehydrogenase (NAD+) subunit PreT: PhaeoP14_01201; dihydropyrimidine dehydrogenase (NAD+) subunit PreA: PhaeoP14_01202.
2. 5,6-Dihydrouracil <=> 3-Ureidopropionate. 5,6-Dihydrouracil + H2O <=> 3-Ureidopropionate (R02269, EC 3.5.2.2). Catalysed by dihydropyrimidinase: dht (PhaeoP14_01205).
3. 3-Ureidopropionate <=> beta-Alanine. 3-Ureidopropionate + H2O <=> beta-Alanine + CO2 + Ammonia (R00905, EC 3.5.1.6). Catalysed by beta-ureidopropionase / N-carbamoyl-L-amino-acid hydrolase: amaB (PhaeoP14_01204).
4. New starting compound: Thymine => (R)-5,6-Dihydrothymine. (R)-5,6-Dihydrothymine + NAD+ <=> Thymine + NADH + H+ (R11026, EC 1.3.1.1). Catalysed by dihydropyrimidine dehydrogenase (NAD+) subunit PreT: PhaeoP14_01201; dihydropyrimidine dehydrogenase (NAD+) subunit PreA: PhaeoP14_01202.
5. (R)-5,6-Dihydrothymine => (R)-3-Ureidoisobutyrate. (R)-5,6-Dihydrothymine + H2O <=> (R)-3-Ureidoisobutyrate (R03055, EC 3.5.2.2). Catalysed by dihydropyrimidinase: dht.
6. (R)-3-Ureidoisobutyrate => (R)-3-Amino-2-methylpropanoate. (R)-3-Ureidoisobutyrate + H2O <=> (R)-3-Amino-2-methylpropanoate + CO2 + Ammonia (R04666, EC 3.5.1.6). Catalysed by beta-ureidopropionase / N-carbamoyl-L-amino-acid hydrolase: amaB.

Further reactions
Propenoyl-CoA <=> 3-Hydroxypropionyl-CoA. 3-Hydroxypropionyl-CoA <=> Propenoyl-CoA + H2O (R03045, EC 4.2.1.17). Catalysed by 3-hydroxyacyl-CoA dehydrogenase / enoyl-CoA hydratase / 3-hydroxybutyryl-CoA epimerase: fadJ (PhaeoP14_01122).
3-Oxopropanoate => Acetyl-CoA. 3-Oxopropanoate + CoA + NAD+ <=> Acetyl-CoA + CO2 + NADH + H+ (R00705, EC 1.2.1.18, 1.2.1.27). Catalysed by malonate-semialdehyde dehydrogenase (acetylating) / methylmalonate-semialdehyde dehydrogenase: mmsA (PhaeoP14_01628).
3-Oxopropanoate => Acetyl-CoA. 3-Oxopropanoate + CoA + NADP+ <=> Acetyl-CoA + CO2 + NADPH + H+ (R00706, EC 1.2.1.18). Catalysed by malonate-semialdehyde dehydrogenase (acetylating) / methylmalonate-semialdehyde dehydrogenase: mmsA.
beta-Alanine => Pantothenate. ATP + (R)-Pantoate + beta-Alanine <=> AMP + Diphosphate + Pantothenate (R02473, EC 6.3.2.1). Catalysed by pantoate--beta-alanine ligase: panC (PhaeoP14_00044).
3-Aminopropanal => beta-Alanine. 3-Aminopropanal + NAD+ + H2O <=> beta-Alanine + NADH + H+ (R00904, EC 1.2.1.3). Catalysed by aldehyde dehydrogenase (NAD+): PhaeoP14_00036, PhaeoP14_03080, PhaeoP14_03101, betB (PhaeoP14_03484), PhaeoP14_03605, PhaeoP14_03820.
4-Aminobutyraldehyde => 4-Aminobutanoate. 4-Aminobutyraldehyde + NAD+ + H2O <=> 4-Aminobutanoate + NADH + H+ (R02549, EC 1.2.1.3). Catalysed by aldehyde dehydrogenase (NAD+): PhaeoP14_00036, PhaeoP14_03080, PhaeoP14_03101, betB, PhaeoP14_03605, PhaeoP14_03820.

This pathway is beta-Alanine metabolism - Phaeobacter piscinae.
KEGG pathway ppic00410
Class: Metabolism > Metabolism of other amino acids

Modules complete in this genome
Pyrimidine degradation, uracil => beta-alanine, thymine => 3-aminoisobutanoate (M00046)
